Organism: Rattus norvegicus (translated from human by orthology)
Evidence: text mining, prediction, high-throughput screens or automatic expansion of pathway diagrams; not curated as such by hand

Text-mined or predicted regulation:
Transcription factors without a cited paper, each regulates transcription of [this gene product]: A0A8I5ZMQ8, Ets1, Foxa1, Gata3, Mitf [PAZAR, DoRothEA confidence D]; A6HJ62, Kmt2a, Mynn, Nfatc1, Pax6, Zfx [ReMap, DoRothEA confidence D]; E2f4 [ARACNe-GTEx, PAZAR, DoRothEA confidence D]

Target: Ube2n
Identifier: Q9EQX9
Protein name: Ubiquitin-conjugating enzyme E2 N